Organism: Ananas comosus
Source: PlantRegMap
Method: promoter scan with the factor's binding motif, no further support

Genes with the motif in their promoter (698):
Aco005246, Aco015595, Aco015190, Aco001300, Aco005550, Aco017945, Aco016839, Aco021928, Aco001021, Aco020439, Aco003292, Aco007250, Aco031377, Aco001105, Aco008497, Aco000793, Aco014606, Aco012199, Aco030609, Aco019504, Aco003313, Aco012740, Aco000824, Aco009280, Aco022451,
Aco021429, Aco013908, Aco003914, Aco001868, Aco013945, Aco026764, Aco011672, Aco029461, Aco016571, Aco027922, Aco019018, Aco020692, Aco012899, Aco012534, Aco015984, Aco026885, Aco000156, Aco014838, Aco007420, Aco000159, Aco012855, Aco021296, Aco029586, Aco008951, Aco015969,
Aco010832, Aco018846, Aco005093, Aco021220, Aco009074, Aco026023, Aco011884, Aco015890, Aco009327, Aco008015, Aco014669, Aco011687, Aco027981, Aco007914, Aco001843, Aco017651, Aco020204, Aco025779, Aco017686, Aco023267, Aco011781, Aco010641, Aco010776, Aco021689, Aco028804,
Aco006316, Aco028244, Aco025106, Aco017811, Aco005450, Aco023010, Aco003966, Aco030607, Aco001923, Aco010420, Aco007190, Aco019022, Aco023106, Aco004378, Aco014397, Aco004897, Aco027435, Aco005395, Aco000369, Aco030625, Aco009611, Aco021459, Aco031886, Aco007637, Aco002317,
Aco012451, Aco008324, Aco005630, Aco011118, Aco008727, Aco017750, Aco000304, Aco031737, Aco007200, Aco014735, Aco021112, Aco008564, Aco009536, Aco007590, Aco017942, Aco013737, Aco005352, Aco013216, Aco015105, Aco002859, Aco028781, Aco024332, Aco017761, Aco016523, Aco011246,
Aco017315, Aco014884, Aco011660, Aco023266, Aco001959, Aco017327, Aco011960, Aco012549, Aco018832, Aco017723, Aco007942, Aco014192, Aco022736, Aco005723, Aco002331, Aco010649, Aco012238, Aco003137, Aco003953, Aco016869, Aco008861, Aco012528, Aco001940, Aco025773, Aco010596,
Aco005416, Aco021088, Aco007681, Aco026896, Aco012061, Aco018178, Aco012023, Aco005101, Aco002366, Aco005373, Aco023578, Aco017655, Aco031387, Aco019129, Aco007038, Aco005976, Aco018806, Aco009341, Aco009196, Aco010943, Aco012703, Aco013657, Aco001375, Aco016359, Aco001714,
Aco013005, Aco018342, Aco004818, Aco029983, Aco005684, Aco003101, Aco020914, Aco002586, Aco010511, Aco017114, Aco004692, Aco022083, Aco016371, Aco028442, Aco002891, Aco011727, Aco013031, Aco012494, Aco007807, Aco011761, Aco015384, Aco008025, Aco014216, Aco012007, Aco004654,
Aco014671, Aco028554, Aco014647, Aco005533, Aco011944, Aco024573, Aco018929, Aco005963, Aco009076, Aco005424, Aco022900, Aco019204, Aco013102, Aco009308, Aco001137, Aco014701, Aco011081, Aco009228, Aco004558, Aco009966, Aco026956, Aco023328, Aco011011, Aco010744, Aco010587,
Aco007273, Aco028555, Aco020130, Aco011086, Aco028868, Aco013007, Aco023528, Aco001538, Aco025488, Aco013522, Aco026797, Aco003869, Aco029460, Aco014189, Aco024948, Aco001738, Aco010978, Aco008738, Aco009489, Aco002907, Aco005708, Aco022504, Aco024196, Aco022781, Aco008379,
Aco020396, Aco010345, Aco010443, Aco027559, Aco018807, Aco000832, Aco022620, Aco007363, Aco028815, Aco030023, Aco030191, Aco008901, Aco008318, Aco011490, Aco021310, Aco004986, Aco012822, Aco005819, Aco023531, Aco015245, Aco004201, Aco006500, Aco019135, Aco019336, Aco013959,
Aco028547, Aco007453, Aco002159, Aco028417, Aco018755, Aco019465, Aco019392, Aco001183, Aco002958, Aco010936, Aco028676, Aco025406, Aco029587, Aco010774, Aco000861, Aco008514, Aco003250, Aco025012, Aco023946, Aco015447, Aco017089, Aco000355, Aco005460, Aco010438, Aco026469,
Aco013671, Aco008844, Aco024078, Aco005468, Aco012861, Aco029986, Aco005447, Aco022595, Aco011220, Aco006268, Aco014694, Aco020133, Aco031681, Aco006980, Aco011286, Aco024803, Aco025715, Aco015596, Aco007636, Aco017704, Aco014716, Aco000775, Aco007783, Aco015067, Aco019234,
Aco020265, Aco024620, Aco022112, Aco027872, Aco002619, Aco003351, Aco005202, Aco021752, Aco007978, Aco008970, Aco023901, Aco020762, Aco005402, Aco003003, Aco011266, Aco012574, Aco010174, Aco017827, Aco000794, Aco004110, Aco001141, Aco017090, Aco000171, Aco024050, Aco002424,
Aco021447, Aco019048, Aco018123, Aco004972, Aco027700, Aco023857, Aco005340, Aco011936, Aco025197, Aco024327, Aco005120, Aco015309, Aco029912, Aco012131, Aco000966, Aco004502, Aco013302, Aco026616, Aco017329, Aco018407, Aco030867, Aco023281, Aco002128, Aco018074, Aco001042,
Aco026512, Aco030177, Aco018696, Aco013906, Aco001745, Aco028174, Aco002930, Aco018546, Aco002792, Aco021645, Aco007671, Aco005418, Aco003847, Aco013419, Aco023479, Aco012640, Aco022284, Aco021993, Aco019469, Aco002767, Aco015546, Aco000246, Aco000841, Aco005534, Aco023746,
Aco025325, Aco015256, Aco020830, Aco001443, Aco002470, Aco005403, Aco004767, Aco029949, Aco005956, Aco022103, Aco010137, Aco006016, Aco007112, Aco029999, Aco015913, Aco002591, Aco002057, Aco007419, Aco007133, Aco021746, Aco008773, Aco007537, Aco025633, Aco003581, Aco022844,
Aco011282, Aco031404, Aco004296, Aco004060, Aco003420, Aco007473, Aco020888, Aco003834, Aco015995, Aco000056, Aco006323, Aco008437, Aco004598, Aco019203, Aco007846, Aco021223, Aco006668, Aco014379, Aco027706, Aco011164, Aco006932, Aco017955, Aco005109, Aco008152, Aco016572,
Aco006477, Aco005132, Aco007562, Aco030680, Aco007543, Aco015768, Aco016981, Aco006464, Aco005236, Aco008551, Aco002442, Aco024132, Aco031650, Aco011292, Aco012586, Aco002936, Aco014881, Aco019676, Aco001993, Aco018160, Aco023430, Aco020881, Aco024245, Aco017317, Aco024150,
Aco023242, Aco000942, Aco021698, Aco002879, Aco025924, Aco013089, Aco029108, Aco018025, Aco023848, Aco015335, Aco002452, Aco016930, Aco001188, Aco017499, Aco005730, Aco011368, Aco014306, Aco014532, Aco017782, Aco003066, Aco002168, Aco007442, Aco028509, Aco006220, Aco010775,
Aco014992, Aco016685, Aco010579, Aco030918, Aco015656, Aco014186, Aco025140, Aco008393, Aco006087, Aco002721, Aco020183, Aco016644, Aco007532, Aco021774, Aco001966, Aco013368, Aco016643, Aco025515, Aco009480, Aco014582, Aco000161, Aco023364, Aco027162, Aco015856, Aco008227,
Aco001245, Aco014040, Aco009403, Aco013139, Aco027468, Aco015608, Aco002689, Aco023059, Aco015687, Aco013996, Aco012810, Aco018175, Aco002798, Aco013088, Aco013098, Aco005826, Aco006577, Aco030142, Aco001823, Aco007943, Aco019091, Aco024040, Aco006046, Aco003614, Aco026573,
Aco022768, Aco015807, Aco016526, Aco031166, Aco012275, Aco016317, Aco001920, Aco009878, Aco023931, Aco017151, Aco019335, Aco005628, Aco024244, Aco017175, Aco008826, Aco016161, Aco002137, Aco004342, Aco002522, Aco016334, Aco016084, Aco007099, Aco017534, Aco006864, Aco016800,
Aco009484, Aco006289, Aco006338, Aco018982, Aco028226, Aco012573, Aco031058, Aco018447, Aco006799, Aco015013, Aco006340, Aco001957, Aco008391, Aco019706, Aco016719, Aco001023, Aco006977, Aco007188, Aco008179, Aco018329, Aco008330, Aco008156, Aco023647, Aco004417, Aco026991,
Aco021551, Aco011947, Aco030706, Aco002560, Aco016664, Aco009918, Aco005492, Aco007076, Aco011330, Aco000421, Aco031349, Aco011205, Aco011226, Aco017102, Aco012984, Aco031524, Aco020811, Aco007522, Aco013890, Aco007803, Aco005579, Aco005867, Aco010322, Aco029633, Aco007697,
Aco000302, Aco020109, Aco020666, Aco001501, Aco014644, Aco001490, Aco017538, Aco001742, Aco010428, Aco007011, Aco009679, Aco000720, Aco025563, Aco008213, Aco017124, Aco016143, Aco007064, Aco026063, Aco005716, Aco011022, Aco025405, Aco001116, Aco031589, Aco001793, Aco011077,
Aco015979, Aco016642, Aco011375, Aco019864, Aco024008, Aco012940, Aco016522, Aco011688, Aco002220, Aco005636, Aco018122, Aco008288, Aco008655, Aco011419, Aco002672, Aco007949, Aco029120, Aco021222, Aco013008, Aco000002, Aco007581, Aco021982, Aco023873, Aco016066, Aco029337,
Aco008483, Aco017814, Aco018919, Aco003580, Aco016717, Aco018879, Aco024882, Aco010855, Aco004617, Aco007594, Aco017815, Aco013949, Aco020988, Aco012922, Aco006506, Aco018347, Aco010942, Aco027385, Aco026967, Aco006812, Aco016648, Aco023390, Aco008650

Regulon: Aco015487 targets
